Lipoic acid metabolism - Myotis brandtii (Brandt's bat)
KEGG pathway myb00785
Organism: Myotis brandtii (Brandt's bat) (Eukaryotes > Animals > Mammals > Chiroptera)
The steps and any description are KEGG's general ones. This genome's genes are matched to them by orthology.
Class: Metabolism > Metabolism of cofactors and vitamins

[Pyruvate oxidation, pyruvate => acetyl-CoA (module M00307, complete in this genome)]
1) Pyruvate + Thiamin diphosphate => 2-(alpha-Hydroxyethyl)thiamine diphosphate. Pyruvate + Thiamin diphosphate <=> 2-(alpha-Hydroxyethyl)thiamine diphosphate + CO2 (R00014, EC 1.2.4.1). Catalysed by pyruvate dehydrogenase E1 component subunit alpha: PDHA1 (102244834), PDHA2 (102254743), 102263280; pyruvate dehydrogenase E1 component subunit beta: PDHB (102259708).
2) 2-(alpha-Hydroxyethyl)thiamine diphosphate + Enzyme N6-(lipoyl)lysine <=> [Dihydrolipoyllysine-residue acetyltransferase] S-acetyldihydrolipoyllysine + Thiamin diphosphate (R03270, EC 1.2.4.1). Catalysed by pyruvate dehydrogenase E1 component subunit alpha: PDHA1, PDHA2, 102263280; pyruvate dehydrogenase E1 component subunit beta: PDHB.
3) [Dihydrolipoyllysine-residue acetyltransferase] S-acetyldihydrolipoyllysine => Acetyl-CoA + Enzyme N6-(dihydrolipoyl)lysine. Acetyl-CoA + Enzyme N6-(dihydrolipoyl)lysine <=> CoA + [Dihydrolipoyllysine-residue acetyltransferase] S-acetyldihydrolipoyllysine (R02569, EC 2.3.1.12). Catalysed by pyruvate dehydrogenase E2 component (dihydrolipoyllysine-residue acetyltransferase): DLAT (102259633).
  Alternative to steps 1-3: Pyruvate => Acetyl-CoA. Pyruvate + CoA + NAD+ <=> Acetyl-CoA + CO2 + NADH + H+ (R00209, EC 1.2.1.104). Catalysed by pyruvate dehydrogenase E1 component subunit alpha: PDHA1, PDHA2, 102263280; pyruvate dehydrogenase E1 component subunit beta: PDHB; dihydrolipoyl dehydrogenase: DLD (102251262); pyruvate dehydrogenase E2 component (dihydrolipoyllysine-residue acetyltransferase): DLAT.
4) Enzyme N6-(dihydrolipoyl)lysine <=> Enzyme N6-(lipoyl)lysine. Enzyme N6-(dihydrolipoyl)lysine + NAD+ <=> Enzyme N6-(lipoyl)lysine + NADH + H+ (R07618, EC 1.8.1.4). Catalysed by dihydrolipoyl dehydrogenase: DLD.

[Lipoic acid biosynthesis, plants and bacteria, octanoyl-ACP => dihydrolipoyl-E2/H (module M00881, partly present)]
1) Octanoyl-[acp] => [Lipoyl-carrier protein E2]-N6-octanoyl-L-lysine. Octanoyl-[acp] + Lipoyl-carrier protein E2 <=> [Lipoyl-carrier protein E2]-N6-octanoyl-L-lysine + Acyl-carrier protein (R12427, EC 2.3.1.181). Catalysed by lipoyltransferase 1: LIPT1 (102255046).
2) [Lipoyl-carrier protein E2]-N6-octanoyl-L-lysine => Enzyme N6-(dihydrolipoyl)lysine. [Lipoyl-carrier protein E2]-N6-octanoyl-L-lysine + [Fe-S] cluster scaffold protein carrying a [4Fe-4S]2+ cluster + 2 S-Adenosyl-L-methionine + 2 Reduced [2Fe-2S] ferredoxin + 8 H+ <=> Enzyme N6-(dihydrolipoyl)lysine + [Fe-S] cluster scaffold protein + 2 Hydrogen sulfide + 4 Fe2+ + 2 L-Methionine + 2 5'-Deoxyadenosine + 2 Oxidized [2Fe-2S] ferredoxin (R12423, EC 2.8.1.8). Catalysed by lipoyl synthase: LIAS (102254331).
3) From the substrate of step 1: Octanoyl-[acp] => [Glycine cleavage system H]-N6-octanoyl-L-lysine. Reaction R12428. No gene is listed for this step.
4) [Glycine cleavage system H]-N6-octanoyl-L-lysine => Dihydrolipoylprotein. [Glycine cleavage system H]-N6-octanoyl-L-lysine + [Fe-S] cluster scaffold protein carrying a [4Fe-4S]2+ cluster + 2 S-Adenosyl-L-methionine + 2 Reduced [2Fe-2S] ferredoxin + 8 H+ <=> Dihydrolipoylprotein + [Fe-S] cluster scaffold protein + 2 Hydrogen sulfide + 4 Fe2+ + 2 L-Methionine + 2 5'-Deoxyadenosine + 2 Oxidized [2Fe-2S] ferredoxin (R12424, EC 2.8.1.8). Catalysed by lipoyl synthase: LIAS.

[Glycine cleavage system (module M00621, partly present)]
1) Glycine + Lipoylprotein <=> [Protein]-S8-aminomethyldihydrolipoyllysine + CO2 (R03425, EC 1.4.4.2). Catalysed by glycine cleavage system P protein (glycine dehydrogenase): GLDC (102261933).
2) [Protein]-S8-aminomethyldihydrolipoyllysine + Tetrahydrofolate <=> Dihydrolipoylprotein + 5,10-Methylenetetrahydrofolate + Ammonia. Reaction R04125. No gene is listed for this step.
3) Dihydrolipoylprotein <=> Lipoylprotein. Dihydrolipoylprotein + NAD+ <=> Lipoylprotein + NADH + H+ (R03815, EC 1.8.1.4). Catalysed by dihydrolipoyl dehydrogenase: DLD.
4) From the substrate of step 2: Glycine + Tetrahydrofolate => Ammonia + 5,10-Methylenetetrahydrofolate. Glycine + Tetrahydrofolate + NAD+ <=> 5,10-Methylenetetrahydrofolate + Ammonia + CO2 + NADH + H+ (R01221, EC 1.4.1.27). Catalysed by glycine cleavage system P protein (glycine dehydrogenase): GLDC; dihydrolipoyl dehydrogenase: DLD.

[Further reactions]
  Dihydrolipoylprotein => Enzyme N6-(dihydrolipoyl)lysine. Dihydrolipoylprotein + Lipoyl-carrier protein E2 <=> Glycine cleavage system H + Enzyme N6-(dihydrolipoyl)lysine (R12432, EC 2.3.1.204). Catalysed by lipoyltransferase 1: LIPT1.
  Links Enzyme N6-(dihydrolipoyl)lysine + 2-Methylpropanoyl-CoA and [Dihydrolipoyllysine-residue (2-methylpropanoyl)transferase] S-(2-methylpropanoyl)dihydrolipoyllysine. 2-Methylpropanoyl-CoA + Enzyme N6-(dihydrolipoyl)lysine <=> CoA + [Dihydrolipoyllysine-residue (2-methylpropanoyl)transferase] S-(2-methylpropanoyl)dihydrolipoyllysine (R02662, EC 2.3.1.168). Catalysed by 2-oxoisovalerate dehydrogenase E2 component (dihydrolipoyl transacylase): DBT (102251353).
  Links Enzyme N6-(dihydrolipoyl)lysine + (S)-2-Methylbutanoyl-CoA and [Dihydrolipoyllysine-residue (2-methylpropanoyl)transferase] S-(2-methylbutanoyl)dihydrolipoyllysine. (S)-2-Methylbutanoyl-CoA + Enzyme N6-(dihydrolipoyl)lysine <=> CoA + [Dihydrolipoyllysine-residue (2-methylpropanoyl)transferase] S-(2-methylbutanoyl)dihydrolipoyllysine (R03174, EC 2.3.1.168). Catalysed by 2-oxoisovalerate dehydrogenase E2 component (dihydrolipoyl transacylase): DBT.
  Links Enzyme N6-(dihydrolipoyl)lysine + 3-Methylbutanoyl-CoA and [Dihydrolipoyllysine-residue (2-methylpropanoyl)transferase] S-(3-methylbutanoyl)dihydrolipoyllysine. 3-Methylbutanoyl-CoA + Enzyme N6-(dihydrolipoyl)lysine <=> CoA + [Dihydrolipoyllysine-residue (2-methylpropanoyl)transferase] S-(3-methylbutanoyl)dihydrolipoyllysine (R04097, EC 2.3.1.168). Catalysed by 2-oxoisovalerate dehydrogenase E2 component (dihydrolipoyl transacylase): DBT.
  2-Oxoglutarate + Thiamin diphosphate => 3-Carboxy-1-hydroxypropyl-ThPP. 2-Oxoglutarate + Thiamin diphosphate <=> 3-Carboxy-1-hydroxypropyl-ThPP + CO2 (R00621, EC 1.2.4.2). Catalysed by 2-oxoglutarate dehydrogenase E1 component: OGDH (102246520), OGDHL (102252570).
  3-Carboxy-1-hydroxypropyl-ThPP + Enzyme N6-(lipoyl)lysine <=> [Dihydrolipoyllysine-residue succinyltransferase] S-succinyldihydrolipoyllysine + Thiamin diphosphate (R03316, EC 1.2.4.2). Catalysed by 2-oxoglutarate dehydrogenase E1 component: OGDH, OGDHL.
  Links Thiamin diphosphate + 3-Methyl-2-oxobutanoic acid and 2-Methyl-1-hydroxypropyl-ThPP. 3-Methyl-2-oxobutanoic acid + Thiamin diphosphate <=> 2-Methyl-1-hydroxypropyl-ThPP + CO2 (R07599, EC 1.2.4.4). Catalysed by 2-oxoisovalerate dehydrogenase E1 component subunit alpha: BCKDHA (102240537); 2-oxoisovalerate dehydrogenase E1 component subunit beta: BCKDHB (102251028).
  Links 2-Methyl-1-hydroxypropyl-ThPP + Enzyme N6-(lipoyl)lysine and Thiamin diphosphate + [Dihydrolipoyllysine-residue (2-methylpropanoyl)transferase] S-(2-methylpropanoyl)dihydrolipoyllysine. 2-Methyl-1-hydroxypropyl-ThPP + Enzyme N6-(lipoyl)lysine <=> [Dihydrolipoyllysine-residue (2-methylpropanoyl)transferase] S-(2-methylpropanoyl)dihydrolipoyllysine + Thiamin diphosphate (R07600, EC 1.2.4.4). Catalysed by 2-oxoisovalerate dehydrogenase E1 component subunit alpha: BCKDHA; 2-oxoisovalerate dehydrogenase E1 component subunit beta: BCKDHB.
  Links Thiamin diphosphate + 4-Methyl-2-oxopentanoate and 3-Methyl-1-hydroxybutyl-ThPP. 4-Methyl-2-oxopentanoate + Thiamin diphosphate <=> 3-Methyl-1-hydroxybutyl-ThPP + CO2 (R07601, EC 1.2.4.4). Catalysed by 2-oxoisovalerate dehydrogenase E1 component subunit alpha: BCKDHA; 2-oxoisovalerate dehydrogenase E1 component subunit beta: BCKDHB.
  Links 3-Methyl-1-hydroxybutyl-ThPP + Enzyme N6-(lipoyl)lysine and Thiamin diphosphate + [Dihydrolipoyllysine-residue (2-methylpropanoyl)transferase] S-(3-methylbutanoyl)dihydrolipoyllysine. 3-Methyl-1-hydroxybutyl-ThPP + Enzyme N6-(lipoyl)lysine <=> [Dihydrolipoyllysine-residue (2-methylpropanoyl)transferase] S-(3-methylbutanoyl)dihydrolipoyllysine + Thiamin diphosphate (R07602, EC 1.2.4.4). Catalysed by 2-oxoisovalerate dehydrogenase E1 component subunit alpha: BCKDHA; 2-oxoisovalerate dehydrogenase E1 component subunit beta: BCKDHB.
  Links Thiamin diphosphate + (S)-3-Methyl-2-oxopentanoic acid and 2-Methyl-1-hydroxybutyl-ThPP. (S)-3-Methyl-2-oxopentanoic acid + Thiamin diphosphate <=> 2-Methyl-1-hydroxybutyl-ThPP + CO2 (R07603, EC 1.2.4.4). Catalysed by 2-oxoisovalerate dehydrogenase E1 component subunit alpha: BCKDHA; 2-oxoisovalerate dehydrogenase E1 component subunit beta: BCKDHB.
  Links 2-Methyl-1-hydroxybutyl-ThPP + Enzyme N6-(lipoyl)lysine and Thiamin diphosphate + [Dihydrolipoyllysine-residue (2-methylpropanoyl)transferase] S-(2-methylbutanoyl)dihydrolipoyllysine. 2-Methyl-1-hydroxybutyl-ThPP + Enzyme N6-(lipoyl)lysine <=> [Dihydrolipoyllysine-residue (2-methylpropanoyl)transferase] S-(2-methylbutanoyl)dihydrolipoyllysine + Thiamin diphosphate (R07604, EC 1.2.4.4). Catalysed by 2-oxoisovalerate dehydrogenase E1 component subunit alpha: BCKDHA; 2-oxoisovalerate dehydrogenase E1 component subunit beta: BCKDHB.
  Thiamin diphosphate + 2-Oxoadipate => 4-Carboxy-1-hydroxybutyryl-ThPP. 2-Oxoadipate + Thiamin diphosphate <=> 4-Carboxy-1-hydroxybutyryl-ThPP + CO2 (R13166, EC 1.2.4.-). Catalysed by 2-oxoadipate dehydrogenase E1 component: DHTKD1 (102255818).
  4-Carboxy-1-hydroxybutyryl-ThPP + Enzyme N6-(lipoyl)lysine <=> [Dihydrolipoyllysine-residue succinyltransferase] S-glutaryldihydrolipoyllysine + Thiamin diphosphate (R13167, EC 1.2.4.-). Catalysed by 2-oxoadipate dehydrogenase E1 component: DHTKD1.
  [Dihydrolipoyllysine-residue succinyltransferase] S-glutaryldihydrolipoyllysine => Enzyme N6-(dihydrolipoyl)lysine + Glutaryl-CoA. Glutaryl-CoA + Enzyme N6-(dihydrolipoyl)lysine <=> CoA + [Dihydrolipoyllysine-residue succinyltransferase] S-glutaryldihydrolipoyllysine (R02571, EC 2.3.1.61). Catalysed by 2-oxoglutarate dehydrogenase E2 component (dihydrolipoamide succinyltransferase): DLST (102252759).
  [Dihydrolipoyllysine-residue succinyltransferase] S-succinyldihydrolipoyllysine => Succinyl-CoA + Enzyme N6-(dihydrolipoyl)lysine. Succinyl-CoA + Enzyme N6-(dihydrolipoyl)lysine <=> CoA + [Dihydrolipoyllysine-residue succinyltransferase] S-succinyldihydrolipoyllysine (R02570, EC 2.3.1.61). Catalysed by 2-oxoglutarate dehydrogenase E2 component (dihydrolipoamide succinyltransferase): DLST.
  (R)-Lipoate => Lipoyl-AMP. ATP + (R)-Lipoate <=> Diphosphate + Lipoyl-AMP (R07770, EC 6.3.1.20). Catalysed by medium-chain acyl-CoA ligase / lipoate-activating enzyme: 102260013.
  Lipoyl-AMP => Enzyme N6-(lipoyl)lysine. Lipoyl-AMP + Lipoyl-carrier protein E2 <=> Enzyme N6-(lipoyl)lysine + AMP (R12450). Catalysed by lipoyltransferase 1: LIPT1.

[Modules complete in this genome]
  Pyruvate oxidation, pyruvate => acetyl-CoA (M00307)
